Organism: Oropetium thomaeum
Source: MapMan bin assignment (PLAZA 5.0)

Genes assigned to this bin (2):
- Ot_Chr1_g11392
- Ot_Chr2_g10885

MapMan bin: Cellular respiration > oxidative phosphorylation > cytochrome c reductase complex > component QCR6
Identifier: 2.4.3.5
Parent bin: Cellular respiration > oxidative phosphorylation > cytochrome c reductase complex
